UDP-N-acetyl-D-glucosamine biosynthesis I in Desmarestia herbacea
Subsystem of 16bestgem Desmarestia herbacea MALE, a genome-scale metabolic model of Desmarestia herbacea. It holds 3 reactions and 15 genes.

1. UTP:N-acetyl-alpha-D-glucosamine-1-phosphate uridylyltransferase
   UTP + N-acetyl-α-D-glucosamine 1-phosphate + H+ => UDP-N-acetyl-α-D-glucosamine + diphosphate  (cytosol)
   Genes: (D_herbacea_M_contig114_1221_1) or (D_herbacea_M_contig68_13980_1) or (D_herbacea_M_contig15_2840_1) or (D_herbacea_M_contig86_15427_1) or (D_herbacea_M_contig405_10357_1) or (D_herbacea_M_contig68_13980_1 and D_herbacea_M_contig114_1221_1) or (D_herbacea_M_contig53_12342_1)

2. beta-D-Glucose 6-phosphate ketol-isomerase
   α-D-glucose 6-phosphate <=> β-D-fructofuranose 6-phosphate  (cytosol)
   Genes: (D_herbacea_M_contig42_10609_1) or (D_herbacea_M_contig355_9269_1) or (D_herbacea_M_contig58_13035_1) or (D_herbacea_M_contig42_10609_1 and D_herbacea_M_contig355_9269_1) or (D_herbacea_M_contig51_12095_1)

3. D-fructose-6-phosphate amidotransferase
   β-D-fructofuranose 6-phosphate + L-glutamine <=> D-glucosamine 6-phosphate + L-glutamate  (cytosol)
   Genes: (D_herbacea_M_contig159_3254_1 and D_herbacea_M_contig49_11637_1) or (D_herbacea_M_contig159_3254_1) or (D_herbacea_M_contig49_11637_1) or (D_herbacea_M_contig27_7373_1) or (D_herbacea_M_contig8_14980_1 and D_herbacea_M_contig165_3605_1) or (D_herbacea_M_contig8_14980_1)

Genes: D_herbacea_M_contig159_3254_1, D_herbacea_M_contig49_11637_1, D_herbacea_M_contig27_7373_1, D_herbacea_M_contig8_14980_1, D_herbacea_M_contig165_3605_1, D_herbacea_M_contig114_1221_1, D_herbacea_M_contig68_13980_1, D_herbacea_M_contig15_2840_1, D_herbacea_M_contig86_15427_1, D_herbacea_M_contig405_10357_1, D_herbacea_M_contig53_12342_1, D_herbacea_M_contig42_10609_1, D_herbacea_M_contig355_9269_1, D_herbacea_M_contig58_13035_1, D_herbacea_M_contig51_12095_1